(S)-3-hydroxy-3-methylglutaryl-CoA degradation in Nannizzia gypsea CBS 118893

Class: Metabolic intermediate metabolism. Proteins placed by automatic annotation (unreviewed entries).

Sub-pathway: acetoacetate from (S)-3-hydroxy-3-methylglutaryl-CoA
Step 1 of 1: hydroxymethylglutaryl-CoA lyase (EC 4.1.3.4). Genes: MGYG_02225 (E4UQD0)
  (3S)-3-hydroxy-3-methylglutaryl-CoA = acetoacetate + acetyl-CoA [RHEA:24404]
